Solute transport > carrier-mediated transport > BART superfamily > BASS family > 2-keto acid transporter (BAT)
Allium sativum, MapMan bin assignment (PLAZA 5.0)

Identifier: 24.2.5.1.1
Parent bin: Solute transport > carrier-mediated transport > BART superfamily > BASS family

Genes assigned to this bin (8):
Asa2G00461, Asa2G00462, Asa4G00198, Asa5G02494, Asa5G03257, Asa6G02483, Asa7G01395, Asa7G03769
